Protein modification > acetylation > NatB N-terminal acetylase complex > catalytic component NAA20
Ceratophyllum demersum, MapMan bin assignment (PLAZA 5.0)

Identifier: 18.2.2.1
Parent bin: Protein modification > acetylation > NatB N-terminal acetylase complex

Genes assigned to this bin (1):
- CDE02G2156
